1-deoxy-D-xylulose 5-phosphate biosynthesis in Thermophilibacter immobilis

Class: Metabolic intermediate biosynthesis. Proteins placed by automatic annotation (unreviewed entries).

Other members. Genes: INP52_02885 (A0A7S7MB47)
